D-ribose degradation in Auraticoccus cholistanensis

Class: Carbohydrate metabolism. Proteins placed by automatic annotation (unreviewed entries).

Sub-pathway: D-ribose 5-phosphate from beta-D-ribopyranose
Step 2 of 2: ribokinase (EC 2.7.1.15). Genes: rbsK (GC722_00795, A0A6A9UZX1)
  D-ribose + ATP = D-ribose 5-phosphate + ADP + H(+) [RHEA:13697]
